Organism: Physcomitrium patens
Source: MapMan bin assignment (MapMan store resource 542)

Genes assigned to this bin (1):
- pp3c20_6090v3.1

MapMan bin: Cell division > cell cycle organisation > chromosome segregation > centromere assembly and maintenance > chromosome passenger complex (CPC) > component BORR
Identifier: 13.2.3.2.1.3
Parent bin: Cell division > cell cycle organisation > chromosome segregation > centromere assembly and maintenance > chromosome passenger complex (CPC)
